S-adenosyl-L-methionine biosynthesis in Lancefieldella parvula DSM 20469

Class: Amino-acid biosynthesis. Proteins placed by automatic annotation (unreviewed entries).

Sub-pathway: S-adenosyl-L-methionine from L-methionine
Step 1 of 1: methionine adenosyltransferase (EC 2.5.1.6). Genes: metK (Apar_0501, C8W9Z4)
  L-methionine + ATP + H2O = S-adenosyl-L-methionine + phosphate + diphosphate [RHEA:21080]
